A KEGG organism pathway
Organism: Streptomyces albidoflavus (Prokaryotes > Bacteria > Actinomycetota > Streptomyces)
Genes are placed on KEGG's reference pathway by orthology. The organism may not use every step.

Reaction sequence 1
1. UDP => dUDP. dUDP + Thioredoxin disulfide + H2O <=> Thioredoxin + UDP (R02018, EC 1.17.4.1). Catalysed by ribonucleoside-diphosphate reductase alpha chain: XNR_1059, XNR_1577; ribonucleoside-diphosphate reductase beta chain: XNR_1578.
2. dUDP <=> dUTP. ATP + dUDP <=> ADP + dUTP (R02331, EC 2.7.4.6). Catalysed by nucleoside-diphosphate kinase: XNR_4333.
3. dUTP => dUMP. dUTP + H2O <=> dUMP + Diphosphate (R02100, EC 3.6.1.23). Catalysed by dUTP diphosphatase: XNR_1004.
4. dUMP => dTMP. 5,10-Methylenetetrahydrofolate + dUMP + NADPH + H+ <=> Tetrahydrofolate + dTMP + NADP+ (R06613, EC 2.1.1.148). Catalysed by thymidylate synthase (FAD): XNR_1124.
5. dTMP => dTDP. ATP + dTMP <=> ADP + dTDP (R02094, EC 2.7.4.9). Catalysed by dTMP kinase: XNR_2700.
6. dTDP <=> dTTP. ATP + dTDP <=> ADP + dTTP (R02093, EC 2.7.4.6). Catalysed by nucleoside-diphosphate kinase: XNR_4333.

Reaction sequence 2
1. UMP <=> UDP. ATP + UMP <=> ADP + UDP (R00158, EC 2.7.4.22). Catalysed by uridylate kinase: XNR_1198.
2. UDP <=> UTP. ATP + UDP <=> ADP + UTP (R00156, EC 2.7.4.6). Catalysed by nucleoside-diphosphate kinase: XNR_4333.
3. UTP => CTP. ATP + UTP + Ammonia <=> ADP + Orthophosphate + CTP (R00571, EC 6.3.4.2). Catalysed by CTP synthase: XNR_5048. Alternatively: ATP + UTP + L-Glutamine + H2O <=> ADP + Orthophosphate + CTP + L-Glutamate (R00573, EC 6.3.4.2). Catalysed by CTP synthase: XNR_5048.
4. CTP <=> CDP. ATP + CDP <=> ADP + CTP (R00570, EC 2.7.4.6). Catalysed by nucleoside-diphosphate kinase: XNR_4333.

Reaction sequence 3
1. ADP => dADP. dADP + Thioredoxin disulfide + H2O <=> Thioredoxin + ADP (R02017, EC 1.17.4.1). Catalysed by ribonucleoside-diphosphate reductase alpha chain: XNR_1059, XNR_1577; ribonucleoside-diphosphate reductase beta chain: XNR_1578.
2. dADP => dATP. ATP + dADP <=> ADP + dATP (R01137, EC 2.7.4.6). Catalysed by nucleoside-diphosphate kinase: XNR_4333.
3. New starting compound: GDP => dGDP. dGDP + Thioredoxin disulfide + H2O <=> GDP + Thioredoxin (R02019, EC 1.17.4.1). Catalysed by ribonucleoside-diphosphate reductase alpha chain: XNR_1059, XNR_1577; ribonucleoside-diphosphate reductase beta chain: XNR_1578.
4. dGDP => dGTP. ATP + dGDP <=> ADP + dGTP (R01857, EC 2.7.4.6). Catalysed by nucleoside-diphosphate kinase: XNR_4333.
5. New starting compound: CDP => dCDP. dCDP + Thioredoxin disulfide + H2O <=> Thioredoxin + CDP (R02024, EC 1.17.4.1). Catalysed by ribonucleoside-diphosphate reductase alpha chain: XNR_1059, XNR_1577; ribonucleoside-diphosphate reductase beta chain: XNR_1578.
6. dCDP <=> dCTP. ATP + dCDP <=> ADP + dCTP (R02326, EC 2.7.4.6). Catalysed by nucleoside-diphosphate kinase: XNR_4333.
7. New starting compound: UDP => dUDP. Reaction R02018 (XNR_1059, XNR_1577, XNR_1578), as in step 1 of reaction sequence 1.
8. dUDP <=> dUTP. Reaction R02331 (XNR_4333), as in step 2 of reaction sequence 1.

Reaction sequence 4
1. L-Glutamine => Carbamoyl phosphate. 2 ATP + L-Glutamine + HCO3- + H2O <=> 2 ADP + Orthophosphate + L-Glutamate + Carbamoyl phosphate (R00575, EC 6.3.5.5). Catalysed by carbamoyl-phosphate synthase large subunit: XNR_5368; carbamoyl-phosphate synthase small subunit: XNR_5367.
2. Carbamoyl phosphate => N-Carbamoyl-L-aspartate. Carbamoyl phosphate + L-Aspartate <=> Orthophosphate + N-Carbamoyl-L-aspartate (R01397, EC 2.1.3.2). Catalysed by aspartate carbamoyltransferase catalytic subunit: XNR_5364.
3. N-Carbamoyl-L-aspartate <=> (S)-Dihydroorotate. (S)-Dihydroorotate + H2O <=> N-Carbamoyl-L-aspartate (R01993, EC 3.5.2.3). Catalysed by dihydroorotase: XNR_5365.
4. (S)-Dihydroorotate <=> Orotate. (S)-Dihydroorotate + Quinone <=> Orotate + Hydroquinone (R01868, EC 1.3.5.2). Catalysed by dihydroorotate dehydrogenase: XNR_5369.
5. Orotate + 5-Phospho-alpha-D-ribose 1-diphosphate <=> Orotidine 5'-phosphate. Orotidine 5'-phosphate + Diphosphate <=> Orotate + 5-Phospho-alpha-D-ribose 1-diphosphate (R01870, EC 2.4.2.10). Catalysed by orotate phosphoribosyltransferase: XNR_3194.
6. Orotidine 5'-phosphate => UMP. Orotidine 5'-phosphate <=> UMP + CO2 (R00965, EC 4.1.1.23). Catalysed by orotidine-5'-phosphate decarboxylase: XNR_5370.

Reaction sequence 5 (genes listed for only part of it)
1. Uracil <=> 5,6-Dihydrouracil. Reaction R00978 or R00977. No gene is listed for this step.
2. 5,6-Dihydrouracil <=> 3-Ureidopropionate. 5,6-Dihydrouracil + H2O <=> 3-Ureidopropionate (R02269, EC 3.5.2.2). Catalysed by dihydropyrimidinase: XNR_0487.
3. 3-Ureidopropionate => beta-Alanine. 3-Ureidopropionate + H2O <=> beta-Alanine + CO2 + Ammonia (R00905, EC 3.5.1.6). Catalysed by beta-ureidopropionase: XNR_0488; beta-ureidopropionase / N-carbamoyl-L-amino-acid hydrolase: XNR_1970.
4. New starting compound: Thymine <=> (R)-5,6-Dihydrothymine. Reaction R01415 or R11026. No gene is listed for this step.
5. (R)-5,6-Dihydrothymine <=> (R)-3-Ureidoisobutyrate. (R)-5,6-Dihydrothymine + H2O <=> (R)-3-Ureidoisobutyrate (R03055, EC 3.5.2.2). Catalysed by dihydropyrimidinase: XNR_0487.
6. (R)-3-Ureidoisobutyrate => (R)-3-Amino-2-methylpropanoate. (R)-3-Ureidoisobutyrate + H2O <=> (R)-3-Amino-2-methylpropanoate + CO2 + Ammonia (R04666, EC 3.5.1.6). Catalysed by beta-ureidopropionase: XNR_0488; beta-ureidopropionase / N-carbamoyl-L-amino-acid hydrolase: XNR_1970.

Further reactions
  3-Oxopropanoate => 3-Hydroxypropanoate. 3-Hydroxypropanoate + NADP+ <=> 3-Oxopropanoate + NADPH + H+ (R09289, EC 1.1.1.-). Catalysed by 3-hydroxypropanoate dehydrogenase: XNR_4141.
  Uracil => UMP. UMP + Diphosphate <=> Uracil + 5-Phospho-alpha-D-ribose 1-diphosphate (R00966, EC 2.4.2.9). Catalysed by uracil phosphoribosyltransferase: XNR_2878, XNR_5631; pyrimidine operon attenuation protein / uracil phosphoribosyltransferase: XNR_5363.
  UMP => Uridine. UMP + H2O <=> Uridine + Orthophosphate (R00963, EC 3.1.3.5). Catalysed by 5'-nucleotidase: XNR_3310; 5'-nucleotidase: XNR_1749.
  Uridine => UMP. ATP + Uridine <=> ADP + UMP (R00964, EC 2.7.1.48). Catalysed by uridine kinase: XNR_4004.
  Uracil <=> Pseudouridine 5'-phosphate. Uracil + D-Ribose 5-phosphate <=> Pseudouridine 5'-phosphate + H2O (R01055, EC 4.2.1.70). Catalysed by pseudouridylate synthase: XNR_5636.
  Uridine => UMP. UTP + Uridine <=> UDP + UMP (R00967). Catalysed by uridine kinase: XNR_4004.
  Uridine => UMP. GTP + Uridine <=> GDP + UMP (R00968, EC 2.7.1.48). Catalysed by uridine kinase: XNR_4004.
  Uridine => UMP. ITP + Uridine <=> IDP + UMP (R00970). Catalysed by uridine kinase: XNR_4004.
  Uridine => UMP. dGTP + Uridine <=> dGDP + UMP (R01880). Catalysed by uridine kinase: XNR_4004.
  Uridine => UMP. dTTP + Uridine <=> dTDP + UMP (R02097). Catalysed by uridine kinase: XNR_4004.
  Uridine => UMP. dCTP + Uridine <=> dCDP + UMP (R02327). Catalysed by uridine kinase: XNR_4004.
  Uridine => UMP. dUTP + Uridine <=> dUDP + UMP (R02332). Catalysed by uridine kinase: XNR_4004.
  dUMP => dUDP. ATP + dUMP <=> ADP + dUDP (R02098, EC 2.7.4.9). Catalysed by dTMP kinase: XNR_2700.
  dUMP => Deoxyuridine. dUMP + H2O <=> Deoxyuridine + Orthophosphate (R02102, EC 3.1.3.5). Catalysed by 5'-nucleotidase: XNR_3310; 5'-nucleotidase: XNR_1749.
  Deoxyuridine <=> Uracil. Deoxyuridine + Orthophosphate <=> Uracil + 2-Deoxy-D-ribose 1-phosphate (R02484, EC 2.4.2.4). Catalysed by thymidine phosphorylase: XNR_3979.
  dTMP => Thymidine. dTMP + H2O <=> Thymidine + Orthophosphate (R01569, EC 3.1.3.5). Catalysed by 5'-nucleotidase: XNR_3310; 5'-nucleotidase: XNR_1749.
  Thymidine <=> Thymine + 2-Deoxy-D-ribose 1-phosphate. Thymidine + Orthophosphate <=> Thymine + 2-Deoxy-D-ribose 1-phosphate (R01570, EC 2.4.2.4). Catalysed by thymidine phosphorylase: XNR_3979.
  dTTP => dTMP. dTTP + H2O <=> dTMP + Diphosphate (R11323, EC 3.6.1.-). Catalysed by nucleoside triphosphate pyrophosphatase: XNR_4021.
  UTP => UMP. UTP + H2O <=> UMP + Diphosphate (R00662, EC 3.6.1.-). Catalysed by nucleoside triphosphate pyrophosphatase: XNR_4021.
  CTP => CMP. CTP + H2O <=> CMP + Diphosphate (R00515, EC 3.6.1.-). Catalysed by nucleoside triphosphate pyrophosphatase: XNR_4021.
  Cytosine => Uracil. Cytosine + H2O <=> Uracil + Ammonia (R00974, EC 3.5.4.1). Catalysed by cytosine/creatinine deaminase: XNR_3694.
  Cytidine => CMP. ATP + Cytidine <=> ADP + CMP (R00513, EC 2.7.1.48). Catalysed by uridine kinase: XNR_4004.
  CMP => Cytidine. CMP + H2O <=> Cytidine + Orthophosphate (R00511, EC 3.1.3.5). Catalysed by 5'-nucleotidase: XNR_3310; 5'-nucleotidase: XNR_1749.
  Cytidine => CMP. UTP + Cytidine <=> UDP + CMP (R00516). Catalysed by uridine kinase: XNR_4004.
  CMP <=> CDP. ATP + CMP <=> ADP + CDP (R00512, EC 2.7.4.25). Catalysed by CMP/dCMP kinase: XNR_5062.
  dCMP => Deoxycytidine. dCMP + H2O <=> Deoxycytidine + Orthophosphate (R01664, EC 3.1.3.5). Catalysed by 5'-nucleotidase: XNR_3310; 5'-nucleotidase: XNR_1749.
  dCMP <=> dCDP. ATP + dCMP <=> ADP + dCDP (R01665, EC 2.7.4.25). Catalysed by CMP/dCMP kinase: XNR_5062.
  2'-Deoxy-5-hydroxymethylcytidine-5'-diphosphate => 2'-Deoxy-5-hydroxymethylcytidine-5'-triphosphate. 2'-Deoxy-5-hydroxymethylcytidine-5'-diphosphate + ATP <=> 2'-Deoxy-5-hydroxymethylcytidine-5'-triphosphate + ADP (R00139, EC 2.7.4.6). Catalysed by nucleoside-diphosphate kinase: XNR_4333.
  Deoxycytidine => Deoxyuridine. Deoxycytidine + H2O <=> Deoxyuridine + Ammonia (R02485, EC 3.5.4.5). Catalysed by cytidine deaminase: XNR_3978, XNR_5100.
  dCTP => dUTP. dCTP + H2O <=> dUTP + Ammonia (R02325, EC 3.5.4.13). Catalysed by dCTP deaminase: XNR_3130.
  Cytidine => CMP. GTP + Cytidine <=> GDP + CMP (R00517, EC 2.7.1.48). Catalysed by uridine kinase: XNR_4004.
  Cytidine => CMP. dATP + Cytidine <=> dADP + CMP (R01548). Catalysed by uridine kinase: XNR_4004.
  Cytidine => Uridine. Cytidine + H2O <=> Uridine + Ammonia (R01878, EC 3.5.4.5). Catalysed by cytidine deaminase: XNR_3978, XNR_5100.
  Cytidine => CMP. dGTP + Cytidine <=> dGDP + CMP (R02091). Catalysed by uridine kinase: XNR_4004.
  Cytidine => CMP. dCTP + Cytidine <=> dCDP + CMP (R02371). Catalysed by uridine kinase: XNR_4004.
  Cytidine => CMP. dUTP + Cytidine <=> dUDP + CMP (R02372). Catalysed by uridine kinase: XNR_4004.
  5-Methylcytosine => Thymine. 5-Methylcytosine + H2O <=> Thymine + Ammonia (R01411, EC 3.5.4.1). Catalysed by cytosine/creatinine deaminase: XNR_3694.
  2',3'-Cyclic UMP => 3'-UMP. 2',3'-Cyclic UMP + H2O <=> 3'-UMP (R03538, EC 3.1.4.16). Catalysed by 2',3'-cyclic-nucleotide 2'-phosphodiesterase / 3'-nucleotidase: XNR_4866.
  3'-UMP => Uridine. 3'-UMP + H2O <=> Uridine + Orthophosphate (R01877, EC 3.1.3.6). Catalysed by 2',3'-cyclic-nucleotide 2'-phosphodiesterase / 3'-nucleotidase: XNR_4866.
  2',3'-Cyclic CMP => 3'-CMP. 2',3'-Cyclic CMP + H2O <=> 3'-CMP (R03929, EC 3.1.4.16). Catalysed by 2',3'-cyclic-nucleotide 2'-phosphodiesterase / 3'-nucleotidase: XNR_4866.
  3'-CMP => Cytidine. 3'-CMP + H2O <=> Cytidine + Orthophosphate (R02370, EC 3.1.3.6). Catalysed by 2',3'-cyclic-nucleotide 2'-phosphodiesterase / 3'-nucleotidase: XNR_4866.

Name of this pathway: Pyrimidine metabolism - Streptomyces albidoflavus
KEGG pathway salb00240
Class: Metabolism > Nucleotide metabolism

Modules complete in this genome
  Pyrimidine ribonucleotide biosynthesis, UMP => UDP/UTP,CDP/CTP (M00052)
  Deoxyribonucleotide biosynthesis, ADP/GDP/CDP/UDP => dATP/dGTP/dCTP/dUTP (M00053)
  Pyrimidine deoxyribonucleotide biosynthesis, UDP => dTTP (M00938)
